A KEGG organism pathway
Organism: Haloferax gibbonsii (Prokaryotes > Archaea > Methanobacteriota > Haloferax)
Genes are placed on KEGG's reference pathway by orthology. The organism may not use every step.
Only part of this genome's gene assignments is listed here.

Reaction sequence 1
1) GTP => (8S)-3',8-Cyclo-7,8-dihydroguanosine 5'-triphosphate. GTP + S-Adenosyl-L-methionine + Reduced acceptor <=> (8S)-3',8-Cyclo-7,8-dihydroguanosine 5'-triphosphate + 5'-Deoxyadenosine + L-Methionine + Acceptor (R09394, EC 4.1.99.22). Catalysed by GTP 3',8-cyclase: ABY42_13975.
2) (8S)-3',8-Cyclo-7,8-dihydroguanosine 5'-triphosphate => Precursor Z. (8S)-3',8-Cyclo-7,8-dihydroguanosine 5'-triphosphate + H2O <=> Precursor Z + Diphosphate (R11372, EC 4.6.1.17). Catalysed by cyclic pyranopterin monophosphate synthase: ABY42_06605.
3) Precursor Z => Molybdopterin. Precursor Z + 2 Thiocarboxy-[sulfur-carrier protein] <=> Molybdopterin + 2 Sulfur-carrier protein (R09395, EC 2.8.1.12). Catalysed by molybdopterin synthase catalytic subunit: ABY42_09010.
4) Molybdopterin => Adenylated molybdopterin. ATP + Molybdopterin <=> Diphosphate + Adenylated molybdopterin (R09726, EC 2.7.7.75). Catalysed by molybdopterin adenylyltransferase: ABY42_13275.
5) Adenylated molybdopterin => Molybdoenzyme molybdenum cofactor. Adenylated molybdopterin + Molybdate <=> Molybdoenzyme molybdenum cofactor + AMP + H2O (R09735, EC 2.10.1.1). Catalysed by molybdopterin molybdotransferase: ABY42_11465, ABY42_11470.

Further reactions
- 7,8-Dihydroneopterin => 6-(Hydroxymethyl)-7,8-dihydropterin. 7,8-Dihydroneopterin <=> Glycolaldehyde + 6-(Hydroxymethyl)-7,8-dihydropterin (R03504, EC 4.1.2.25). Catalysed by dihydroneopterin aldolase: ABY42_02390.
- 6-(Hydroxymethyl)-7,8-dihydropterin => 6-Hydroxymethyl-7,8-dihydropterin diphosphate. ATP + 6-(Hydroxymethyl)-7,8-dihydropterin <=> AMP + 6-Hydroxymethyl-7,8-dihydropterin diphosphate (R03503, EC 2.7.6.3). Catalysed by 2-amino-4-hydroxy-6-hydroxymethyldihydropteridine diphosphokinase: ABY42_14500.
- 6-(Hydroxymethyl)-7,8-dihydropterin => Dihydropteroate. 6-(Hydroxymethyl)-7,8-dihydropterin + 4-Aminobenzoate <=> Dihydropteroate + H2O (R03066, EC 2.5.1.15). Catalysed by dihydropteroate synthase: ABY42_14495; dihydrofolate synthase / dihydropteroate synthase: ABY42_05295.
- 6-Hydroxymethyl-7,8-dihydropterin diphosphate => Dihydropteroate. 6-Hydroxymethyl-7,8-dihydropterin diphosphate + 4-Aminobenzoate <=> Diphosphate + Dihydropteroate (R03067, EC 2.5.1.15). Catalysed by dihydropteroate synthase: ABY42_14495; dihydrofolate synthase / dihydropteroate synthase: ABY42_05295.
- Dihydropteroate => Dihydrofolate. ATP + Dihydropteroate + L-Glutamate <=> ADP + Orthophosphate + Dihydrofolate (R02237, EC 6.3.2.12). Catalysed by dihydrofolate synthase / dihydropteroate synthase: ABY42_05295.
- Dihydrofolate <=> Tetrahydrofolate. Tetrahydrofolate + NAD+ <=> Dihydrofolate + NADH + H+ (R00936, EC 1.5.1.3). Catalysed by dihydrofolate reductase: ABY42_06250, ABY42_14550.
- Dihydrofolate <=> Tetrahydrofolate. Tetrahydrofolate + NADP+ <=> Dihydrofolate + NADPH + H+ (R00939, EC 1.5.1.3). Catalysed by dihydrofolate reductase: ABY42_06250, ABY42_14550.
- 7,8-Dihydroneopterin 3'-triphosphate => 6-Carboxy-5,6,7,8-tetrahydropterin. 7,8-Dihydroneopterin 3'-triphosphate + H2O <=> 6-Carboxy-5,6,7,8-tetrahydropterin + Acetaldehyde + Triphosphate (R09959, EC 4.1.2.50). Catalysed by 6-pyruvoyltetrahydropterin/6-carboxytetrahydropterin synthase: ABY42_06260, ABY42_08400.
- 6-Carboxy-5,6,7,8-tetrahydropterin => 7-Carboxy-7-carbaguanine. 6-Carboxy-5,6,7,8-tetrahydropterin <=> 7-Carboxy-7-carbaguanine + Ammonia (R10002, EC 4.3.99.3). Catalysed by 7-carboxy-7-deazaguanine synthase: ABY42_08395.
- 7-Carboxy-7-carbaguanine => 7-Cyano-7-carbaguanine. 2 ATP + Ammonia + 7-Carboxy-7-carbaguanine <=> 2 AMP + 2 Diphosphate + 7-Cyano-7-carbaguanine (R09978, EC 6.3.4.20). Catalysed by 7-cyano-7-deazaguanine synthase: ABY42_08390.
- 7,8-Dihydroneopterin 3'-triphosphate => 6-Pyruvoyltetrahydropterin. 7,8-Dihydroneopterin 3'-triphosphate <=> 6-Pyruvoyltetrahydropterin + Triphosphate (R04286, EC 4.2.3.12). Catalysed by 6-pyruvoyltetrahydropterin/6-carboxytetrahydropterin synthase: ABY42_06260, ABY42_08400.
- GTP => 7,8-Dihydroneopterin 2',3'-cyclic phosphate. GTP + H2O <=> 7,8-Dihydroneopterin 2',3'-cyclic phosphate + Formate + Diphosphate (R10348, EC 3.5.4.39). Catalysed by GTP cyclohydrolase IV: ABY42_11705.
- Dihydrofolate <=> Folate. Dihydrofolate + NAD+ <=> Folate + NADH + H+ (R02235, EC 1.5.1.3). Catalysed by dihydrofolate reductase: ABY42_06250, ABY42_14550.
- Folate => Tetrahydrofolate. Tetrahydrofolate + 2 NAD+ <=> Folate + 2 NADH + 2 H+ (R00937, EC 1.5.1.3). Catalysed by dihydrofolate reductase: ABY42_06250, ABY42_14550.
- Folate => Tetrahydrofolate. Tetrahydrofolate + 2 NADP+ <=> Folate + 2 NADPH + 2 H+ (R00940, EC 1.5.1.3). Catalysed by dihydrofolate reductase: ABY42_06250, ABY42_14550.
- Dihydrofolate <=> Folate. Dihydrofolate + NADP+ <=> Folate + NADPH + H+ (R02236, EC 1.5.1.3). Catalysed by dihydrofolate reductase: ABY42_06250, ABY42_14550.
- 4a-Hydroxytetrahydrobiopterin => Dihydrobiopterin. 4a-Hydroxytetrahydrobiopterin <=> Dihydrobiopterin + H2O (R04734, EC 4.2.1.96). Catalysed by 4a-hydroxytetrahydrobiopterin dehydratase: ABY42_11490.
- 7,8-Dihydrobiopterin => Tetrahydrobiopterin. Tetrahydrobiopterin + NADP+ <=> 7,8-Dihydrobiopterin + NADPH + H+ (R11765, EC 1.5.1.3). Catalysed by dihydrofolate reductase: ABY42_06250, ABY42_14550.
- Molybdoenzyme molybdenum cofactor => Guanylyl molybdenum cofactor. Molybdoenzyme molybdenum cofactor + GTP <=> Guanylyl molybdenum cofactor + Diphosphate (R11581, EC 2.7.7.77). Catalysed by molybdenum cofactor guanylyltransferase: ABY42_09270, ABY42_16810.
- 5-Phospho-alpha-D-ribose 1-diphosphate + 4-Hydroxybenzoate => 4-(beta-D-Ribofuranosyl)phenol 5'-phosphate. 5-Phospho-alpha-D-ribose 1-diphosphate + 4-Hydroxybenzoate <=> 4-(beta-D-Ribofuranosyl)phenol 5'-phosphate + CO2 + Diphosphate (R11102, EC 2.4.2.54). Catalysed by beta-ribofuranosylaminobenzene 5'-phosphate synthase: ABY42_13195.

This pathway is Folate biosynthesis - Haloferax gibbonsii.
KEGG pathway hgi00790
Class: Metabolism > Metabolism of cofactors and vitamins

Modules complete in this genome
- Molybdenum cofactor biosynthesis, GTP => molybdenum cofactor (M00880)
